Organism: Oryza sativa Japonica Group
Source: MapMan bin assignment (MapMan store resource 541)

Genes assigned to this bin (2):
- LOC4331906 (ras-related protein RABH1e)
- LOC4343293 (ras-related protein RABH1b)

MapMan bin: Vesicle trafficking > multi-pathway trafficking regulation > vesicle tethering > RAB-GTPase activities > H-class RAB GTPase
Identifier: 22.5.2.1.8
Parent bin: Vesicle trafficking > multi-pathway trafficking regulation > vesicle tethering > RAB-GTPase activities
